EMBL GEMs Gillisia marina CBA3202: TCA cycle
Organism: Gillisia marina CBA3202
4 reactions and 3 genes.
The model file names no subsystems; reactions are grouped by the subsystem or pathway that their identifiers have in BiGG, VMH, KEGG or MetaCyc, so a group may be only a fragment of its pathway.

- Fumarate + Menaquinol 6 → Succinate + Menaquinone 6 in the cytosol. FRD5 (EC 1.3.99.1), no gene assigned.
- ATP + Bicarbonate + Pyruvate → ADP + H+ + Oxaloacetate + Phosphate in the cytosol. Pyruvate carboxylase (EC 6.4.1.1), encoded by WP_010228501.1.
- Nicotinamide adenine dinucleotide + Dihydrolipoamide → H+ + Nicotinamide adenine dinucleotide - reduced + Lipoamide in the cytosol. Pyruvate dehydrogenase (dihydrolipoamide dehydrogenase) reversible (EC 1.8.1.4), encoded by WP_010230931.1 or WP_010231098.1.
- 2-Oxoglutarate + H+ + Lipoamide ⇌ CO2 + S Succinyldihydrolipoamide in the cytosol. Oxoglutarate dehydrogenase (lipoamide) (EC 1.2.4.2), no gene assigned.